S-adenosylmethioninamine biosynthesis in Cuscuta australis

Class: Amine and polyamine biosynthesis. Proteins placed by automatic annotation (unreviewed entries).

Sub-pathway: S-adenosylmethioninamine from S-adenosyl-L-methionine
Step 1 of 1: adenosylmethionine decarboxylase (EC 4.1.1.50). Genes: DM860_000243 (A0A328CZN5), DM860_002456 (A0A328D1G0), DM860_008504 (A0A328D5J3), DM860_008301 (A0A328D764)
  S-adenosyl-L-methionine + H(+) = S-adenosyl 3-(methylsulfanyl)propylamine + CO2 [RHEA:15981]
